Clusters of the STRING functional association network
Organism: Rosa chinensis

Tripeptidyl-peptidase activity, and Aminopeptidase P, N-terminal: A0A2P6RK37, A0A2P6SME4, A0A2P6SN41, A0A2P6SNC8, A0A2P6SNE3
Aminopeptidase N-type, and Zn_pept: A0A2P6PRP2, A0A2P6PZH3, A0A2P6Q1F0, A0A2P6R0H1, A0A2P6RYF7, A0A2P6RYF9, A0A2P6SBT9, A0A2P6SJB2
Peptidase M18, and Tetraspanin/Peripherin: A0A2P6P512, A0A2P6P594, A0A2P6PG94, A0A2P6QZ17, A0A2P6RTT0, A0A2P6SJ67
Mixed, incl. Chaperonin Cpn60/GroEL, and GrpE nucleotide exchange factor: A0A2P6P9K3, A0A2P6PCT7, A0A2P6PGH9, A0A2P6PHZ4, A0A2P6PI13, A0A2P6PI20, A0A2P6PJU7, A0A2P6PQF3, A0A2P6Q774, A0A2P6QCT3, A0A2P6QDB0, A0A2P6QGZ6, A0A2P6QH24, A0A2P6QNP0, A0A2P6QRT5, A0A2P6R257, A0A2P6R263, A0A2P6R3B5, A0A2P6R7J9, A0A2P6RH98, A0A2P6RKW3, A0A2P6RNZ7, A0A2P6RVV4, A0A2P6RVV7, A0A2P6RWH6, A0A2P6RWI3, A0A2P6RY35, A0A2P6SDA5, A0A2P6SEG3, A0A2P6SKC9
Peptidase M16, zinc-binding site, and Peptidase M16, middle/third domain: A0A2P6QKS5, A0A2P6QKT6, A0A2P6QKT9, A0A2P6QL52, A0A2P6R5K9, A0A2P6RE42, A0A2P6RE69, A0A2P6RFC3, A0A2P6S9C2, A0A2P6SBX9, A0A2P6SBY7, A0A2P6SC53, A0A2P6SC68, A0A2P6SJ81
Peptidase M16, C-terminal: A0A2P6QKT6, A0A2P6QKT9, A0A2P6RE42, A0A2P6S9C2, A0A2P6SBY7, A0A2P6SC68
Mixed, incl. Chaperonin Cpn60/GroEL, and GrpE nucleotide exchange factor: A0A2P6PCT7, A0A2P6PGH9, A0A2P6PHZ4, A0A2P6PI13, A0A2P6PI20, A0A2P6PJU7, A0A2P6PQF3, A0A2P6Q774, A0A2P6QCT3, A0A2P6QDB0, A0A2P6QGZ6, A0A2P6QH24, A0A2P6QNP0, A0A2P6QRT5, A0A2P6R257, A0A2P6R263, A0A2P6R3B5, A0A2P6RH98, A0A2P6RKW3, A0A2P6RWH6, A0A2P6RWI3, A0A2P6RY35, A0A2P6SDA5, A0A2P6SEG3, A0A2P6SKC9
Mixed, incl. Peptidase M48, and Protein farnesylation: A0A2P6P3Q0, A0A2P6PCB1, A0A2P6PVS5, A0A2P6Q406, A0A2P6QKY1, A0A2P6QN38, A0A2P6QUG8, A0A2P6R212, A0A2P6R4Z6, A0A2P6RBQ9, A0A2P6RG83, A0A2P6RGT5, A0A2P6RZX6, A0A2P6S1X6, A0A2P6S3B9, A0A2P6S5D3, A0A2P6S5E4, A0A2P6S6G4, A0A2P6SHS7, A0A2P6SHU8, A0A2P6SHV0, A0A2P6SHV3, A0A2P6SML7
Mixed, incl. Protein farnesylation, and CAAX prenyl protease 1, N-terminal: A0A2P6PCB1, A0A2P6Q406, A0A2P6QN38, A0A2P6QUG8, A0A2P6R212, A0A2P6R4Z6, A0A2P6RBQ9, A0A2P6RGT5, A0A2P6RZX6, A0A2P6S1X6, A0A2P6S3B9, A0A2P6S5D3, A0A2P6S5E4, A0A2P6SHS7, A0A2P6SHU8, A0A2P6SHV0, A0A2P6SHV3
CAAX prenyl protease 1, and Protein farnesylation: A0A2P6QUG8, A0A2P6R212, A0A2P6R4Z6, A0A2P6RBQ9, A0A2P6S1X6, A0A2P6S3B9, A0A2P6S5D3, A0A2P6SHU8, A0A2P6SHV0, A0A2P6SHV3
CAAX prenyl protease 1, and Protein farnesylation: A0A2P6QUG8, A0A2P6RBQ9, A0A2P6S5D3, A0A2P6SHU8, A0A2P6SHV3
Chaperonin Cpn60/GroEL, and GrpE: A0A2P6PCT7, A0A2P6PHZ4, A0A2P6PI20, A0A2P6PQF3, A0A2P6Q774, A0A2P6QCT3, A0A2P6QDB0, A0A2P6QGZ6, A0A2P6QH24, A0A2P6QNP0, A0A2P6QRT5, A0A2P6R263, A0A2P6R3B5, A0A2P6RH98, A0A2P6RKW3, A0A2P6RWI3, A0A2P6RY35, A0A2P6SEG3
Mixed, incl. Polyol transporter 1-6, and CAAX prenyl protease 1, N-terminal: A0A2P6PCB1, A0A2P6Q406, A0A2P6RGT5, A0A2P6S5E4, A0A2P6SHS7
Chaperonin Cpn60/GroEL, and GrpE nucleotide exchange factor, coiled-coil: A0A2P6PCT7, A0A2P6PHZ4, A0A2P6PQF3, A0A2P6QCT3, A0A2P6QDB0, A0A2P6QH24, A0A2P6QNP0, A0A2P6QRT5, A0A2P6R3B5, A0A2P6RH98, A0A2P6RKW3, A0A2P6RWI3, A0A2P6RY35
Peptidase M48, and Bax inhibitor 1-related: A0A2P6P3Q0, A0A2P6PVS5, A0A2P6QKY1, A0A2P6S6G4, A0A2P6SML7
Mixed, incl. GroES chaperonin family, and GrpE nucleotide exchange factor, coiled-coil: A0A2P6PCT7, A0A2P6PHZ4, A0A2P6QDB0, A0A2P6QH24, A0A2P6QNP0, A0A2P6R3B5, A0A2P6RH98, A0A2P6RKW3
Mixed, incl. Phosphatidylserine metabolic process, and Saposin-like type B, region 1: A0A2P6P2T2, A0A2P6QA55, A0A2P6QXI1, A0A2P6R0N9, A0A2P6RV76, A0A2P6S061, A0A2P6S236
Mixed, incl. Nonaspanin (TM9SF), and Rhomboid-like superfamily: A0A2P6P1N8, A0A2P6P325, A0A2P6P475, A0A2P6P8W0, A0A2P6PDB0, A0A2P6PHY9, A0A2P6PMC7, A0A2P6PP44, A0A2P6PWM0, A0A2P6PY83, A0A2P6PZJ2, A0A2P6PZT8, A0A2P6PZW7, A0A2P6Q014, A0A2P6Q126, A0A2P6QDT3, A0A2P6QFL9, A0A2P6QIW8, A0A2P6QLX6, A0A2P6QUI6, A0A2P6QV29, A0A2P6QVP5, A0A2P6QYD2, A0A2P6R4D8, A0A2P6R777, A0A2P6R8F3, A0A2P6RD04, A0A2P6RGF0, A0A2P6RHA6, A0A2P6RHC1, A0A2P6RI58, A0A2P6RIF0, A0A2P6RIF7, A0A2P6RIN6, A0A2P6RK77, A0A2P6RK94, A0A2P6RKB9, A0A2P6RW67, A0A2P6RY17, A0A2P6RYR6, A0A2P6S153, A0A2P6S326, A0A2P6S361, A0A2P6S5P2, A0A2P6S7N0, A0A2P6SA31, A0A2P6SAG3, A0A2P6SJ10, A0A2P6SJ17, A0A2P6SJI5, A0A2P6SLU3, A0A2P6SLV7, A0A2P6SN58
Mixed, incl. Rhomboid-like superfamily, and Notch signaling pathway: A0A2P6P325, A0A2P6P8W0, A0A2P6PDB0, A0A2P6PHY9, A0A2P6PMC7, A0A2P6PP44, A0A2P6PWM0, A0A2P6PZJ2, A0A2P6PZT8, A0A2P6PZW7, A0A2P6Q014, A0A2P6Q126, A0A2P6QDT3, A0A2P6QIW8, A0A2P6QLX6, A0A2P6QUI6, A0A2P6QV29, A0A2P6QVP5, A0A2P6QYD2, A0A2P6R777, A0A2P6R8F3, A0A2P6RD04, A0A2P6RGF0, A0A2P6RHA6, A0A2P6RHC1, A0A2P6RIF0, A0A2P6RIF7, A0A2P6RIN6, A0A2P6RW67, A0A2P6RYR6, A0A2P6S153, A0A2P6S326, A0A2P6S361, A0A2P6S5P2, A0A2P6S7N0, A0A2P6SA31, A0A2P6SJ10, A0A2P6SJ17, A0A2P6SJI5, A0A2P6SLU3, A0A2P6SLV7, A0A2P6SN58
Mixed, incl. Rhomboid-like superfamily, and Notch signaling pathway: A0A2P6P325, A0A2P6P8W0, A0A2P6PDB0, A0A2P6PHY9, A0A2P6PP44, A0A2P6PZJ2, A0A2P6PZW7, A0A2P6Q014, A0A2P6Q126, A0A2P6QDT3, A0A2P6QIW8, A0A2P6QUI6, A0A2P6R8F3, A0A2P6RD04, A0A2P6RGF0, A0A2P6RHA6, A0A2P6RIF0, A0A2P6RIF7, A0A2P6RIN6, A0A2P6RW67, A0A2P6S153, A0A2P6S326, A0A2P6S361, A0A2P6S5P2, A0A2P6S7N0, A0A2P6SA31, A0A2P6SJ10, A0A2P6SJ17, A0A2P6SJI5, A0A2P6SLU3, A0A2P6SLV7
Notch signaling pathway, and Rhomboid-like superfamily: A0A2P6P325, A0A2P6P8W0, A0A2P6PDB0, A0A2P6PHY9, A0A2P6PP44, A0A2P6PZW7, A0A2P6Q014, A0A2P6Q126, A0A2P6QIW8, A0A2P6QUI6, A0A2P6RGF0, A0A2P6RHA6, A0A2P6RW67, A0A2P6S326, A0A2P6S5P2, A0A2P6SJI5
Notch signaling pathway: A0A2P6P325, A0A2P6P8W0, A0A2P6PP44, A0A2P6QUI6, A0A2P6RGF0, A0A2P6RHA6
Rhomboid family: A0A2P6PDB0, A0A2P6PHY9, A0A2P6PZW7, A0A2P6Q014, A0A2P6S5P2
Mixed, incl. Lung seven transmembrane receptor, and Phospholipid methyltransferase: A0A2P6R8F3, A0A2P6RD04, A0A2P6RIF0, A0A2P6RIF7, A0A2P6RIN6, A0A2P6S153, A0A2P6SA31, A0A2P6SJ10, A0A2P6SJ17, A0A2P6SLU3, A0A2P6SLV7
Phospholipid methyltransferase , and Hrd1p ubiquitin ligase ERAD-L complex: A0A2P6R8F3, A0A2P6RD04, A0A2P6S153, A0A2P6SJ10, A0A2P6SJ17
Mixed, incl. Regulation of signaling receptor activity, and Beta-L-arabinofuranosidase, GH127: A0A2P6PMC7, A0A2P6PWM0, A0A2P6PZT8, A0A2P6QLX6, A0A2P6QV29, A0A2P6QVP5, A0A2P6QYD2, A0A2P6R777, A0A2P6RHC1, A0A2P6RYR6, A0A2P6SN58
Regulation of signaling receptor activity, and Potassium channel activity: A0A2P6PWM0, A0A2P6PZT8, A0A2P6QYD2, A0A2P6R777, A0A2P6RHC1, A0A2P6RYR6
Beta-L-arabinofuranosidase, GH127, and Presenilin, signal peptide peptidase, family: A0A2P6PMC7, A0A2P6QLX6, A0A2P6QV29, A0A2P6QVP5, A0A2P6SN58
Nonaspanin (TM9SF), and Rhodopsin-like GPCR transmembrane domain: A0A2P6P475, A0A2P6PY83, A0A2P6QFL9, A0A2P6RK77, A0A2P6RKB9, A0A2P6RY17, A0A2P6SAG3
Mixed, incl. CNNM, transmembrane domain, and Haemolysin-III related: A0A2P6P8Y6, A0A2P6PJR0, A0A2P6PTQ7, A0A2P6PW46, A0A2P6PWB4, A0A2P6Q4M4, A0A2P6QD62, A0A2P6QD69, A0A2P6QD83, A0A2P6QD89, A0A2P6QU26, A0A2P6QXF4, A0A2P6QZH8, A0A2P6R362, A0A2P6R6K9, A0A2P6RAC4, A0A2P6RAD3, A0A2P6RCD3, A0A2P6RCE2, A0A2P6RCP4, A0A2P6RHY0, A0A2P6RIP7, A0A2P6RLV8, A0A2P6RR06, A0A2P6S1X0, A0A2P6SCM0, A0A2P6SHI3
CNNM, transmembrane domain, and Haemolysin-III related: A0A2P6P8Y6, A0A2P6PJR0, A0A2P6PTQ7, A0A2P6PW46, A0A2P6PWB4, A0A2P6QD62, A0A2P6QD69, A0A2P6QD83, A0A2P6QD89, A0A2P6QU26, A0A2P6QXF4, A0A2P6QZH8, A0A2P6R362, A0A2P6R6K9, A0A2P6RAC4, A0A2P6RAD3, A0A2P6RHY0, A0A2P6RIP7, A0A2P6S1X0, A0A2P6SCM0, A0A2P6SHI3
CNNM, transmembrane domain, and Haemolysin-III related: A0A2P6P8Y6, A0A2P6PJR0, A0A2P6PTQ7, A0A2P6PW46, A0A2P6QD62, A0A2P6QD69, A0A2P6QD83, A0A2P6QU26, A0A2P6QXF4, A0A2P6QZH8, A0A2P6RAC4, A0A2P6RHY0, A0A2P6RIP7, A0A2P6S1X0, A0A2P6SCM0
Haemolysin-III related, and CNNM, transmembrane domain: A0A2P6P8Y6, A0A2P6PTQ7, A0A2P6PW46, A0A2P6QD69, A0A2P6QU26, A0A2P6QZH8, A0A2P6RAC4, A0A2P6RHY0, A0A2P6RIP7, A0A2P6S1X0
Haemolysin-III related, and Host cell: A0A2P6PTQ7, A0A2P6QU26, A0A2P6QZH8, A0A2P6RAC4, A0A2P6RIP7
Chaperone DnaK, and Chaperonin Cpn60/GroEL: A0A2P6PQF3, A0A2P6QCT3, A0A2P6QRT5, A0A2P6RWI3, A0A2P6RY35
Mixed, incl. 16S rRNA methyltransferase RsmB/F, and Protein LONGIFOLIA 1/2: A0A2P6RCD3, A0A2P6RCE2, A0A2P6RCP4, A0A2P6RLV8, A0A2P6RR06
Mixed, incl. Plant self-incompatibility S1, and Sporopollenin biosynthetic process: A0A2P6P2B5, A0A2P6P4J0, A0A2P6P4Q5, A0A2P6P5X6, A0A2P6PAJ2, A0A2P6PCQ3, A0A2P6PCR3, A0A2P6PCT0, A0A2P6PL64, A0A2P6PLW2, A0A2P6PQ72, A0A2P6PQ76, A0A2P6PQ82, A0A2P6PR50, A0A2P6PUA2, A0A2P6PYF8, A0A2P6PZM7, A0A2P6Q1N2, A0A2P6Q1U8, A0A2P6Q2A8, A0A2P6Q338, A0A2P6Q8N7, A0A2P6Q9A2, A0A2P6QHA8, A0A2P6QHP7, A0A2P6QHQ0, A0A2P6QKI6, A0A2P6QLD1, A0A2P6QLK4, A0A2P6QPX2, A0A2P6QPZ2, A0A2P6QQ07, A0A2P6QRV3, A0A2P6QRZ0, A0A2P6QSL9, A0A2P6QSM1, A0A2P6QV80, A0A2P6QYB8, A0A2P6R1S3, A0A2P6R3H2, A0A2P6R8J2, A0A2P6RIW2, A0A2P6RRP5, A0A2P6RU62, A0A2P6RVI0, A0A2P6RXU5, A0A2P6S4X2, A0A2P6SG67, A0A2P6SGG3, A0A2P6SIJ4, A0A2P6SIJ6, A0A2P6SIK2, A0A2P6SIL9, A0A2P6SLM2, A0A2P6SMJ5, A0A2P6SML0, A0A2P6SMM8, A0A2P6SMY0, A0A2P6SMZ4
Mixed, incl. Anther development, and Exonuclease V: A0A2P6P2B5, A0A2P6P4J0, A0A2P6P4Q5, A0A2P6P5X6, A0A2P6PCQ3, A0A2P6PCR3, A0A2P6PCT0, A0A2P6PL64, A0A2P6PLW2, A0A2P6PR50, A0A2P6PUA2, A0A2P6PYF8, A0A2P6PZM7, A0A2P6Q2A8, A0A2P6Q338, A0A2P6Q8N7, A0A2P6Q9A2, A0A2P6QHP7, A0A2P6QHQ0, A0A2P6QLD1, A0A2P6QLK4, A0A2P6QV80, A0A2P6QYB8, A0A2P6R1S3, A0A2P6R3H2, A0A2P6R8J2, A0A2P6RIW2, A0A2P6RU62, A0A2P6RVI0, A0A2P6S4X2, A0A2P6SGG3, A0A2P6SIJ6, A0A2P6SIK2, A0A2P6SIL9, A0A2P6SMY0, A0A2P6SMZ4
Mixed, incl. Anther development, and Exonuclease V: A0A2P6P2B5, A0A2P6P4Q5, A0A2P6P5X6, A0A2P6PCQ3, A0A2P6PCR3, A0A2P6PCT0, A0A2P6PL64, A0A2P6PLW2, A0A2P6PR50, A0A2P6Q338, A0A2P6Q8N7, A0A2P6Q9A2, A0A2P6QHP7, A0A2P6QHQ0, A0A2P6QLD1, A0A2P6QLK4, A0A2P6QV80, A0A2P6QYB8, A0A2P6R1S3, A0A2P6R3H2, A0A2P6R8J2, A0A2P6RIW2, A0A2P6RU62, A0A2P6RVI0, A0A2P6S4X2, A0A2P6SIJ6, A0A2P6SIK2, A0A2P6SIL9, A0A2P6SMY0, A0A2P6SMZ4
Mixed, incl. Lipid hydroxylation, and Anther development: A0A2P6P2B5, A0A2P6P4Q5, A0A2P6PL64, A0A2P6PLW2, A0A2P6Q338, A0A2P6Q8N7, A0A2P6QLD1, A0A2P6QLK4, A0A2P6R1S3, A0A2P6R3H2, A0A2P6RIW2, A0A2P6RVI0, A0A2P6S4X2, A0A2P6SIJ6, A0A2P6SIK2, A0A2P6SIL9, A0A2P6SMY0, A0A2P6SMZ4
